A KEGG organism pathway
Organism: Phyllopteryx taeniolatus (common seadragon) (Eukaryotes > Animals > Fishes > other Teleostei)
Genes are placed on KEGG's reference pathway by orthology. The organism may not use every step.

[Interactions and regulation (reference wiring, genes placed by orthology)]
egf activates egfra/133470267 [EGFR].
egfra/133470267 [EGFR] activates plcg1/plcg2, 133469605 [STAT5B], crk/133467709 [CRK] and shc1 group (shc1, shc2, shc3, 133467092 [SHC4]) by phosphorylation.
egfra/133470267 [EGFR] activates src/133483627 [SRC] and grb2b.
plcg1/plcg2 is linked to camk2a group (camk2a, camk2b1, camk2d2, camk2b2, 133469674 [CAMK2], 133485664 [CAMK2]) via D-myo-Inositol 1,4,5-trisphosphate.
plcg1/plcg2 is linked to prkcab group (prkcab, prkcbb, prkcg, 133477529 [PRKCA], 133477257 [PRKCB]) via Diacylglycerol.
src/133483627 [SRC] activates ptk2aa/133479796 [PTK2] by phosphorylation.
crk/133467709 [CRK] activates abl1/abl2.
shc1 group activates grb2b.
grb2b activates sos2/133476943 [SOS].
sos2/133476943 [SOS] activates kras/133477792 [HRAS]/zgc:55558.
kras/133477792 [HRAS]/zgc:55558 activates braf/raf1a/araf.
braf/raf1a/araf activates map2k1/map2k2a by phosphorylation.
map2k1/map2k2a activates mapk3/mapk1 by phosphorylation.
mapk3/mapk1 activates myca and elk1 by phosphorylation.
grb2b activates gab1/133472711 [GAB1].
gab1/133472711 [GAB1] activates pik3ca group (pik3ca, pik3cb, pik3cd, pik3r2, pik3r1, zgc:158659, 133488681 [PIK3CA_B_D], 133475742 [PIK3R1_2_3], 133480513 [PIK3R1_2_3], 133488429 [PIK3R1_2_3]).
pik3ca group is linked to akt3b group (akt3b, akt2, akt3a, akt1) via Phosphatidylinositol-3,4,5-trisphosphate.
akt3b group activates mtor by phosphorylation.
akt3b group inhibits 133472979 [BAD], gsk3ba, cdkn1ba/cdkn1bb and cdkn1a/133471923 [CDKN1A] by phosphorylation.
mtor activates rps6kb1a/rps6kb1b/133477410 [RPS6KB] by phosphorylation.
mtor inhibits eif4ebp1/133465085 [EIF4EBP1] by phosphorylation.
egfra/133470267 [EGFR] activates plcg1/plcg2, cbl/133467753 [CBL], 133469605 [STAT5B] and crk/133467709 [CRK] by phosphorylation.
egfra/133470267 [EGFR] activates src/133483627 [SRC] and grb2b.
egfra/133470267 [EGFR] acts indirectly on nck1b.
nck1b activates pak1 group (pak1, pak2b, pak4, pak5, 133487857 [PAK2], 133466921 [PAK3], 133488013 [PAK6]).
pak1 group acts indirectly on map2k4a/map2k4b/map2k7.
map2k4a/map2k4b/map2k7 activates mapk8b group (mapk8b, mapk9, mapk8a, mapk10) by phosphorylation.
mapk8b group activates june/jun/133488582 [JUN] and elk1 by phosphorylation.
tgfa activates egfra/133470267 [EGFR].
btc activates egfra/133470267 [EGFR] and 133480110 [ERBB4]/133486824 [ERBB4].
133480110 [ERBB4]/133486824 [ERBB4] activates shc1 group by phosphorylation.
133480110 [ERBB4]/133486824 [ERBB4] activates grb2b and pik3ca group.
133480110 [ERBB4]/133486824 [ERBB4] activates 133469605 [STAT5B] by phosphorylation.
hbegfa activates egfra/133470267 [EGFR] and 133480110 [ERBB4]/133486824 [ERBB4].
133475092 [EREG] activates egfra/133470267 [EGFR] and 133480110 [ERBB4]/133486824 [ERBB4].
erbb2 activates shc1 group by phosphorylation.
erbb2 activates grb2b.
nrg2a/nrg2b activates erbb3b/erbb3a and 133480110 [ERBB4]/133486824 [ERBB4].
erbb3b/erbb3a activates pik3ca group.
The complex of erbb3b/erbb3a + erbb2 activates shc1 group by phosphorylation.
The complex of erbb3b/erbb3a + erbb2 activates grb2b.
nrg3b/133485479 [NRG3] activates 133480110 [ERBB4]/133486824 [ERBB4].
133478366 [NRG4] activates 133480110 [ERBB4]/133486824 [ERBB4].
The complex of 133480110 [ERBB4]/133486824 [ERBB4] + erbb2 activates shc1 group by phosphorylation.
The complex of 133480110 [ERBB4]/133486824 [ERBB4] + erbb2 activates grb2b and pik3ca group.

[Genes]
zgc:158659 (133472337): phosphatidylinositol 4,5-bisphosphate 3-kinase catalytic subunit alpha isoform isoform X1 [K00922; EC 2.7.1.153]
pik3ca (133480430): phosphatidylinositol 4,5-bisphosphate 3-kinase catalytic subunit alpha isoform isoform X1 [K00922; EC 2.7.1.153]
pik3cb (133481943): phosphatidylinositol 4,5-bisphosphate 3-kinase catalytic subunit beta isoform isoform X1 [K00922; EC 2.7.1.153]
pik3cd (133482017): phosphatidylinositol 4,5-bisphosphate 3-kinase catalytic subunit delta isoform isoform X1 [K00922; EC 2.7.1.153]
133488681: phosphatidylinositol 4,5-bisphosphate 3-kinase catalytic subunit alpha isoform isoform X1 [K00922; EC 2.7.1.153]
plcg1 (133467099): 1-phosphatidylinositol 4,5-bisphosphate phosphodiesterase gamma-1 isoform X1 [K01116; EC 3.1.4.11]
133472979: Bcl-2-antagonist of cell death [K02158]
133475742: phosphatidylinositol 3-kinase regulatory subunit alpha-like isoform X1 [K02649]
133480513: phosphatidylinositol 3-kinase regulatory subunit gamma-like isoform X1 [K02649]
133488429: phosphatidylinositol 3-kinase regulatory subunit gamma-like isoform X1 [K02649]
pik3r2 (133488628): phosphatidylinositol 3-kinase regulatory subunit beta [K02649]
pik3r1 (133490095): phosphatidylinositol 3-kinase regulatory subunit alpha isoform X1 [K02649]
prkcab (133466213): protein kinase C alpha type isoform X1 [K02677; EC 2.7.11.13]
133477529: protein kinase C alpha type-like isoform X1 [K02677; EC 2.7.11.13]
133477792: GTPase HRas [K02833]
gsk3ba (133487061): glycogen synthase kinase-3 beta isoform X1 [K03083; EC 2.7.11.26]
133476943: son of sevenless [K03099]
sos2 (133487316): son of sevenless homolog 2 [K03099]
egf (133485125): pro-epidermal growth factor isoform X1 [K04357]
133470267: melanoma receptor tyrosine-protein kinase-like isoform X1 [K04361; EC 2.7.10.1]
egfra (133488957): epidermal growth factor receptor isoform X1 [K04361; EC 2.7.10.1]
grb2b (133466512): growth factor receptor-bound protein 2b isoform X1 [K04364]
braf (133472286): serine/threonine-protein kinase B-raf isoform X1 [K04365; EC 2.7.11.1]
raf1a (133487624): raf-1 proto-oncogene, serine/threonine kinase a isoform X1 [K04366; EC 2.7.11.1]
map2k1 (133478460): dual specificity mitogen-activated protein kinase kinase 1 isoform X1 [K04368; EC 2.7.12.2]
map2k2a (133481008): dual specificity mitogen-activated protein kinase kinase 2a [K04369; EC 2.7.12.2]
mapk3 (133466092): mitogen-activated protein kinase 3 [K04371; EC 2.7.11.24]
mapk1 (133474857): mitogen-activated protein kinase 1 [K04371; EC 2.7.11.24]
elk1 (133485270): ETS domain-containing protein Elk-3 isoform X1 [K04375]
myca (133469959): transcriptional regulator Myc-A [K04377]
pak1 (133482042): serine/threonine-protein kinase PAK 1 isoform X1 [K04409; EC 2.7.11.1]
pak2b (133480564): serine/threonine-protein kinase PAK 2b [K04410; EC 2.7.11.1]
133487857: serine/threonine-protein kinase PAK 2-like isoform X1 [K04410; EC 2.7.11.1]
map2k4a (133465762): dual specificity mitogen-activated protein kinase kinase 4a isoform X1 [K04430; EC 2.7.12.2]
map2k4b (133468876): dual specificity mitogen-activated protein kinase kinase 4b isoform X1 [K04430; EC 2.7.12.2]
map2k7 (133477200): dual specificity mitogen-activated protein kinase kinase 7 isoform X1 [K04431; EC 2.7.12.2]
133467709: C-crk adapter molecule crk [K04438]
crk (133482413): adapter molecule crk isoform X1 [K04438]
mapk8b (133469052): mitogen-activated protein kinase 8 isoform X1 [K04440; EC 2.7.11.24]
mapk9 (133484364): mitogen-activated protein kinase 9 [K04440; EC 2.7.11.24]
mapk8a (133485601): mitogen-activated protein kinase 8 isoform X1 [K04440; EC 2.7.11.24]
mapk10 (133490325): mitogen-activated protein kinase 10 isoform X1 [K04440; EC 2.7.11.24]
june (133465148): junE proto-oncogene, AP-1 transcription factor subunit [K04448]
jun (133481114): transcription factor AP-1 [K04448]
133488582: transcription factor AP-1 [K04448]
akt3b (133476580): RAC-gamma serine/threonine-protein kinase [K04456; EC 2.7.11.1]
akt2 (133482790): RAC-beta serine/threonine-protein kinase isoform X1 [K04456; EC 2.7.11.1]
akt3a (133486243): RAC-gamma serine/threonine-protein kinase isoform X1 [K04456; EC 2.7.11.1]
akt1 (133487385): RAC-alpha serine/threonine-protein kinase isoform X1 [K04456; EC 2.7.11.1]
camk2a (133467043): calcium/calmodulin-dependent protein kinase type II subunit alpha isoform X1 [K04515; EC 2.7.11.17]
133469674: calcium/calmodulin-dependent protein kinase type II subunit gamma isoform X1 [K04515; EC 2.7.11.17]
camk2b1 (133475751): calcium/calmodulin-dependent protein kinase (CaM kinase) II beta 1 isoform X1 [K04515; EC 2.7.11.17]
camk2d2 (133477044): calcium/calmodulin-dependent protein kinase type II delta 2 chain isoform X1 [K04515; EC 2.7.11.17]
133485664: calcium/calmodulin-dependent protein kinase type II subunit gamma-like isoform X1 [K04515; EC 2.7.11.17]
camk2b2 (133490008): calcium/calmodulin-dependent protein kinase type II subunit beta isoform X1 [K04515; EC 2.7.11.17]
rps6kb1a (133467607): ribosomal protein S6 kinase beta-1 isoform X1 [K04688; EC 2.7.11.1]
133477410: ribosomal protein S6 kinase beta-2-like isoform X1 [K04688; EC 2.7.11.1]
rps6kb1b (133482095): ribosomal protein S6 kinase beta-1 [K04688; EC 2.7.11.1]
133467753: E3 ubiquitin-protein ligase CBL-like isoform X1 [K04707; EC 2.3.2.27]
cbl (133481864): E3 ubiquitin-protein ligase CBL isoform X1 [K04707; EC 2.3.2.27]
erbb2 (133468974): receptor tyrosine-protein kinase erbB-2 isoform X1 [K05083; EC 2.7.10.1]
erbb3b (133478381): receptor tyrosine-protein kinase erbB-3b [K05084; EC 2.7.10.1]
erbb3a (133483342): receptor tyrosine-protein kinase erbB-3a [K05084; EC 2.7.10.1]
133480110: receptor tyrosine-protein kinase erbB-4-like isoform X1 [K05085; EC 2.7.10.1]
133486824: receptor tyrosine-protein kinase erbB-4-like isoform X1 [K05085; EC 2.7.10.1]
nrg2a (133466810): neuregulin 2 [K05456]
nrg2b (133484899): neuregulin 2 [K05456]
nrg3b (133469290): neuregulin 3 [K05457]
133485479: neuregulin 3 [K05457]
133478366: neuregulin 4 [K05458]
133483627: proto-oncogene tyrosine-protein kinase Src-like isoform X1 [K05704; EC 2.7.10.2]
src (133485868): proto-oncogene tyrosine-protein kinase Src isoform X1 [K05704; EC 2.7.10.2]
ptk2aa (133471543): protein tyrosine kinase 2aa isoform X1 [K05725; EC 2.7.10.2]
133479796: focal adhesion kinase 1-like isoform X1 [K05725; EC 2.7.10.2]
133466921: serine/threonine-protein kinase PAK 3 isoform X1 [K05733; EC 2.7.11.1]
pak4 (133482363): serine/threonine-protein kinase PAK 4 [K05734; EC 2.7.11.1]
133488013: serine/threonine-protein kinase PAK 6 [K05735; EC 2.7.11.1]
pak5 (133468258): serine/threonine-protein kinase PAK 5 isoform X1 [K05736; EC 2.7.11.1]
plcg2 (133477573): 1-phosphatidylinositol 4,5-bisphosphate phosphodiesterase gamma-2 isoform X1 [K05859; EC 3.1.4.11]
shc1 (133479091): SHC-transforming protein 1 isoform X1 [K06279]
abl1 (133489947): tyrosine-protein kinase ABL1 isoform X1 [K06619; EC 2.7.10.2]
cdkn1ba (133472215): cyclin-dependent kinase inhibitor 1B [K06624]
cdkn1bb (133478046): cyclin-dependent kinase inhibitor 1B [K06624]
133471923: cyclin-dependent kinase inhibitor 1A [K06625]
cdkn1a (133483272): cyclin-dependent kinase inhibitor 1 isoform X1 [K06625]
mtor (133475003): serine/threonine-protein kinase mTOR isoform X1 [K07203; EC 2.7.11.1]
133465085: eukaryotic translation initiation factor 4E binding protein 1 [K07205]
eif4ebp1 (133475505): eukaryotic translation initiation factor 4E binding protein 1 [K07205]
nck1b (133470543): NCK adaptor protein 1 [K07365]
zgc:55558 (133465751): GTPase KRas isoform X1 [K07827]
kras (133477772): GTPase KRas isoform X1 [K07827]
hbegfa (133484922): heparin-binding EGF-like growth factor [K08523]
tgfa (133483544): protransforming growth factor alpha [K08774]
araf (133474590): serine/threonine-protein kinase A-Raf isoform X1 [K08845; EC 2.7.11.1]
abl2 (133480592): tyrosine-protein kinase ABL2 isoform X1 [K08887; EC 2.7.10.2]
133472711: GRB2-associated-binding protein 1 [K09593]
gab1 (133476900): GRB2-associated-binding protein 1 [K09593]
btc (133489992): betacellulin [K09783]
133475092: epiregulin [K09784]
133469605: signal transducer and activator of transcription 5B [K11224]
shc2 (133481173): SHC-transforming protein 2 isoform X1 [K17447]
shc3 (133490346): SHC-transforming protein 3 isoform X1 [K17448]
133467092: SHC-transforming protein 4 [K17449]
prkcbb (133466239): protein kinase C beta type isoform X1 [K19662; EC 2.7.11.13]
133477257: protein kinase C beta type-like isoform X1 [K19662; EC 2.7.11.13]
prkcg (133480082): protein kinase C gamma type isoform X1 [K19663; EC 2.7.11.13]

Name of this pathway: ErbB signaling pathway - Phyllopteryx taeniolatus (common seadragon)
KEGG pathway ptao04012
Class: Environmental Information Processing > Signal transduction
